A KEGG organism pathway
Organism: Treponema ruminis (Prokaryotes > Bacteria > Spirochaetota > Treponema)
Derived from the reference map by orthology, which does not show that the pathway is active here.

Reaction sequence 1:
1. Oxaloacetate + Acetyl-CoA <=> Citrate. Citrate + CoA <=> Acetyl-CoA + H2O + Oxaloacetate (R00351, EC 2.3.3.5). Catalysed by 2-methylcitrate synthase: DYE50_08670.
2. Citrate <=> Isocitrate. Citrate <=> cis-Aconitate + H2O (R01325, EC 4.2.1.3). Catalysed by aconitate hydratase A / 2-methylisocitrate dehydratase: DYE50_06920. Then: Isocitrate <=> cis-Aconitate + H2O (R01900, EC 4.2.1.3). Catalysed by aconitate hydratase A / 2-methylisocitrate dehydratase: DYE50_06920. Alternatively: Citrate <=> Isocitrate (R01324, EC 4.2.1.3). Catalysed by aconitate hydratase A / 2-methylisocitrate dehydratase: DYE50_06920.
3. Isocitrate => 2-Oxoglutarate. Isocitrate + NADP+ <=> Oxalosuccinate + NADPH + H+ (R01899, EC 1.1.1.42). Catalysed by isocitrate dehydrogenase: DYE50_09830. Then: Oxalosuccinate <=> 2-Oxoglutarate + CO2 (R00268, EC 1.1.1.42). Catalysed by isocitrate dehydrogenase: DYE50_09830. Alternatively: Isocitrate + NADP+ <=> 2-Oxoglutarate + CO2 + NADPH + H+ (R00267, EC 1.1.1.42). Catalysed by isocitrate dehydrogenase: DYE50_09830.

Further reactions:
Fumarate <=> (S)-Malate. (S)-Malate <=> Fumarate + H2O (R01082, EC 4.2.1.2). Catalysed by fumarate hydratase, class I: DYE50_04395.
Pyruvate <=> Acetyl-CoA. 2 Reduced ferredoxin + Acetyl-CoA + CO2 + 2 H+ <=> 2 Oxidized ferredoxin + Pyruvate + CoA (R01196, EC 1.2.7.1). Catalysed by pyruvate-ferredoxin/flavodoxin oxidoreductase: nifJ (DYE50_01910).
Oxaloacetate => Phosphoenolpyruvate. GTP + Oxaloacetate <=> GDP + Phosphoenolpyruvate + CO2 (R00431, EC 4.1.1.32). Catalysed by phosphoenolpyruvate carboxykinase (GTP): DYE50_02845.
Oxaloacetate => Phosphoenolpyruvate. ITP + Oxaloacetate <=> IDP + Phosphoenolpyruvate + CO2 (R00726, EC 4.1.1.32). Catalysed by phosphoenolpyruvate carboxykinase (GTP): DYE50_02845.

The pathway described above: Citrate cycle (TCA cycle) - Treponema ruminis
KEGG pathway tri00020
Class: Metabolism > Carbohydrate metabolism

Modules complete in this genome:
Citrate cycle, first carbon oxidation, oxaloacetate => 2-oxoglutarate (M00010)
Pyruvate oxidation, pyruvate => acetyl-CoA (M00307)
